A KEGG organism pathway
Organism: Grimontia kaedaensis (Prokaryotes > Bacteria > other Gammaproteobacteria > Grimontia)
Derived from the reference map by orthology, which does not show that the pathway is active here.

Reactions
Selenate => Adenylyl selenate. ATP + Selenate <=> Diphosphate + Adenylyl selenate (R04929, EC 2.7.7.4). Catalysed by sulfate adenylyltransferase subunit 1: cysN (K6Q96_01500), cysN (K6Q96_15170); sulfate adenylyltransferase subunit 2: cysD (K6Q96_01505), cysD (K6Q96_15175).
L-Selenocysteine => L-Selenocystathionine. O-Phosphorylhomoserine + L-Selenocysteine <=> L-Selenocystathionine + Orthophosphate (R04944, EC 2.5.1.48). Catalysed by cystathionine gamma-synthase: K6Q96_00910.
L-Selenocystathionine => Selenohomocysteine. L-Selenocystathionine + H2O <=> Selenohomocysteine + Ammonia + Pyruvate (R04941, EC 4.4.1.13). Catalysed by cysteine-S-conjugate beta-lyase: metC (K6Q96_17625); cysteine-S-conjugate beta-lyase: K6Q96_05515.
Selenohomocysteine => L-Selenomethionine. Selenohomocysteine + 5-Methyltetrahydropteroyltri-L-glutamate <=> L-Selenomethionine + Tetrahydropteroyltri-L-glutamate (R09365, EC 2.1.1.13, 2.1.1.14). Catalysed by 5-methyltetrahydrofolate--homocysteine methyltransferase: metH (K6Q96_01440); 5-methyltetrahydropteroyltriglutamate--homocysteine methyltransferase: metE (K6Q96_07130), K6Q96_21885.
L-Selenomethionine => Methaneselenol. L-Selenomethionine + H2O <=> Methaneselenol + Ammonia + 2-Oxobutanoate (R04770, EC 4.4.1.11). Catalysed by methionine-gamma-lyase: K6Q96_20610.
L-Selenomethionine => Selenomethionyl-tRNA(Met). ATP + L-Selenomethionine + tRNA(Met) <=> AMP + Diphosphate + Selenomethionyl-tRNA(Met) (R04773, EC 6.1.1.10). Catalysed by methionyl-tRNA synthetase: metG (K6Q96_11685).
L-Selenocysteine => L-Selenocystathionine. O-Succinyl-L-homoserine + L-Selenocysteine <=> L-Selenocystathionine + Succinate (R04946, EC 2.5.1.48). Catalysed by cystathionine gamma-synthase: K6Q96_00910.
Selenite => Hydrogen selenide. Hydrogen selenide + 3 NADP+ + 3 H2O <=> Selenite + 3 NADPH + 5 H+ (R03596, EC 1.8.1.9). Catalysed by thioredoxin reductase (NADPH): trxB (K6Q96_11730).
Methylselenic acid => Methaneselenol. 2 NADPH + 2 H+ + Methylselenic acid <=> 2 NADP+ + 2 H2O + Methaneselenol (R09372, EC 1.8.1.9). Catalysed by thioredoxin reductase (NADPH): trxB.

This pathway is Selenocompound metabolism - Grimontia kaedaensis.
KEGG pathway gkd00450
Class: Metabolism > Metabolism of other amino acids
